Glycerophospholipid metabolism in Tenacibaculum todarodis

Class: Membrane lipid metabolism. Proteins placed by automatic annotation (unreviewed entries).

Member: glycerol-3-phosphate dehydrogenase [NAD(P)(+)] (EC 1.1.1.94); glycerol-3-phosphate dehydrogenase (NAD(+)) (EC 1.1.1.8). Genes: gpsA (LPB136_12215, A0A1L3JLS8)
  sn-glycerol 3-phosphate + NAD(+) = dihydroxyacetone phosphate + NADH + H(+) [RHEA:11092]
  sn-glycerol 3-phosphate + NADP(+) = dihydroxyacetone phosphate + NADPH + H(+) [RHEA:11096]
